Pathway: Phenylalanine metabolism - Hydrogenibacillus sp. N12
KEGG pathway hyi00360
Organism: Hydrogenibacillus sp. N12 (Prokaryotes > Bacteria > Bacilli > Hydrogenibacillus)
Genes are placed on KEGG's reference pathway by orthology. The organism may not use every step.
Class: Metabolism > Amino acid metabolism

[Phenylacetate degradation, phenylaxetate => acetyl-CoA/succinyl-CoA (module M00878, partly present)]
(1) Phenylacetic acid => Phenylacetyl-CoA. ATP + Phenylacetic acid + CoA <=> AMP + Diphosphate + Phenylacetyl-CoA (R02539, EC 6.2.1.30). Catalysed by phenylacetate-CoA ligase: K2M58_06270.
(2) Phenylacetyl-CoA => 2-(1,2-Epoxy-1,2-dihydrophenyl)acetyl-CoA. Phenylacetyl-CoA + Oxygen + NADPH + H+ <=> 2-(1,2-Epoxy-1,2-dihydrophenyl)acetyl-CoA + H2O + NADP+ (R09838, EC 1.14.13.149). Catalysed by ring-1,2-phenylacetyl-CoA epoxidase subunit PaaA: paaA (K2M58_06225); ring-1,2-phenylacetyl-CoA epoxidase subunit PaaB: K2M58_06220; ring-1,2-phenylacetyl-CoA epoxidase subunit PaaC: paaC (K2M58_06215); ring-1,2-phenylacetyl-CoA epoxidase subunit PaaD: K2M58_06210.
(3) 2-(1,2-Epoxy-1,2-dihydrophenyl)acetyl-CoA <=> 2-Oxepin-2(3H)-ylideneacetyl-CoA (R09837, EC 5.3.3.18). Catalysed by 2-(1,2-epoxy-1,2-dihydrophenyl)acetyl-CoA isomerase: K2M58_06260.
(4) 2-Oxepin-2(3H)-ylideneacetyl-CoA => 3-Oxo-5,6-dehydrosuberyl-CoA semialdehyde. Reaction R09836. No gene is listed for this step.
(5) 3-Oxo-5,6-dehydrosuberyl-CoA semialdehyde => 3-Oxo-5,6-dehydrosuberyl-CoA. Reaction R09820. No gene is listed for this step.
(6) 3-Oxo-5,6-dehydrosuberyl-CoA => 5-Carboxy-2-pentenoyl-CoA. 3-Oxo-5,6-dehydrosuberyl-CoA + CoA <=> 5-Carboxy-2-pentenoyl-CoA + Acetyl-CoA (R09839, EC 2.3.1.223). Catalysed by 2-(1,2-epoxy-1,2-dihydrophenyl)acetyl-CoA isomerase: K2M58_06260.
(7) 5-Carboxy-2-pentenoyl-CoA => (3S)-3-Hydroxyadipyl-CoA. 5-Carboxy-2-pentenoyl-CoA + H2O <=> (3S)-3-Hydroxyadipyl-CoA (R06942, EC 4.2.1.17). Catalysed by enoyl-CoA hydratase: K2M58_06265.
(8) (3S)-3-Hydroxyadipyl-CoA => 3-Oxoadipyl-CoA. (3S)-3-Hydroxyadipyl-CoA + NAD+ <=> 3-Oxoadipyl-CoA + NADH + H+ (R06941, EC 1.1.1.157). Catalysed by 3-hydroxybutyryl-CoA dehydrogenase: K2M58_06250, K2M58_06255.
(9) 3-Oxoadipyl-CoA => Succinyl-CoA. Reaction R00829. No gene is listed for this step.

[Further reactions]
- 2-Hydroxy-6-ketononatrienedioate => 2-Hydroxy-2,4-pentadienoate. 2-Hydroxy-6-ketononatrienedioate + H2O <=> 2-Hydroxy-2,4-pentadienoate + Fumarate (R06789, EC 3.7.1.14). Catalysed by 2-hydroxy-6-oxonona-2,4-dienedioate hydrolase: K2M58_04810.
- 2-Hydroxy-2,4-pentadienoate => 4-Hydroxy-2-oxopentanoate. 2-Hydroxy-2,4-pentadienoate + H2O <=> 4-Hydroxy-2-oxopentanoate (R02601, EC 4.2.1.80). Catalysed by 2-keto-4-pentenoate hydratase: K2M58_04705, K2M58_09705.
- 4-Hydroxy-2-oxopentanoate => Acetaldehyde. Acetaldehyde + Pyruvate <=> 4-Hydroxy-2-oxopentanoate (R00750, EC 4.1.3.39). Catalysed by 4-hydroxy 2-oxovalerate aldolase: dmpG (K2M58_04700), dmpG (K2M58_09710).
- Acetaldehyde <=> Acetyl-CoA. Acetaldehyde + CoA + NAD+ <=> Acetyl-CoA + NADH + H+ (R00228, EC 1.2.1.10). Catalysed by acetaldehyde dehydrogenase: K2M58_04695, K2M58_09715.
- 2-Hydroxy-6-oxonona-2,4-diene-1,9-dioate => Succinate + 2-Hydroxy-2,4-pentadienoate. 2-Hydroxy-2,4-pentadienoate + Succinate <=> 2-Hydroxy-6-oxonona-2,4-diene-1,9-dioate + H2O (R02603, EC 3.7.1.14). Catalysed by 2-hydroxy-6-oxonona-2,4-dienedioate hydrolase: K2M58_04810.
- Phenylacetyl-CoA => Phenylacetic acid. Phenylacetyl-CoA + H2O <=> Phenylacetic acid + CoA (R09840, EC 3.1.2.-). Catalysed by acyl-CoA thioesterase: paaI (K2M58_06240).
- Phenylpyruvate <=> L-Phenylalanine. L-Phenylalanine + 2-Oxoglutarate <=> Phenylpyruvate + L-Glutamate (R00694, EC 2.6.1.1, 2.6.1.9). Catalysed by aspartate aminotransferase: K2M58_07100; histidinol-phosphate aminotransferase: hisC (K2M58_04525).
- D-Phenylalanine => Phenylpyruvate. D-Phenylalanine + H2O + Quinone <=> Phenylpyruvate + Ammonia + Hydroquinone (R01374, EC 1.4.5.1). Catalysed by D-amino-acid dehydrogenase: K2M58_09525.
- D-Phenylalanine <=> Phenylpyruvate. D-Phenylalanine + 2-Oxoglutarate <=> Phenylpyruvate + D-Glutamate (R01582, EC 2.6.1.21). Catalysed by D-alanine transaminase: dat (K2M58_05895).
- L-Phenylalanine <=> Phenylpyruvate. L-Phenylalanine + H2O + NAD+ <=> Phenylpyruvate + Ammonia + NADH + H+ (R00688, EC 1.4.1.20). Catalysed by phenylalanine dehydrogenase: K2M58_06305.
- 2-Phenylacetamide => Phenylacetic acid. 2-Phenylacetamide + H2O <=> Phenylacetic acid + Ammonia (R02540, EC 3.5.1.4). Catalysed by amidase: K2M58_08265.
